Urate degradation in Ascodesmis nigricans

Class: Purine metabolism. Proteins placed by automatic annotation (unreviewed entries).

Sub-pathway: (S)-allantoin from urate
Step 1 of 3: factor independent urate hydroxylase (EC 1.7.3.3). Genes: EX30DRAFT_341284 (A0A4S2MVS7)
  urate + O2 + H2O = 5-hydroxyisourate + H2O2 [RHEA:21368]
